# Coenzyme metabolism > phylloquinone biosynthesis > 1,4-dihydroxy-2-naphtoate-phytyltransferase (MenA/ABC4)

Organism: Brassica napus
Source: MapMan bin assignment (PLAZA 5.0)

Genes assigned to this bin (2):
- A01p29370
- C01p37160

Identifier: 7.14.7
Parent bin: Coenzyme metabolism > phylloquinone biosynthesis
